Glycine and Serine Metabolism in Chlorobium chlorochromatii CaD3
Subsystem of EMBL GEMs Chlorobium chlorochromatii CaD3, a genome-scale metabolic model of Chlorobium chlorochromatii CaD3. It holds 7 reactions and 6 genes.
The model file names no subsystems; reactions are grouped by the subsystem or pathway that their identifiers have in BiGG, VMH, KEGG or MetaCyc, so a group may be only a fragment of its pathway.

- NADP+ + D-Serine <-> 2-Aminomalonate semialdehyde + H+ + NADPH in the cytosol. D-serine dehydrogenase, encoded by WP_011361955.1.
- NADP+ + L-Serine <-> 2-Aminomalonate semialdehyde + H+ + NADPH in the cytosol. L-serine dehydrogenase (EC 1.1.1.276), encoded by WP_011361736.1 or WP_011361955.1.
- 3-Phospho-D-glycerate + NAD+ -> 3-Phosphohydroxypyruvate + H+ + NADH in the cytosol. Phosphoglycerate dehydrogenase (EC 1.1.1.95), encoded by WP_011362399.1.
- 3-Phosphohydroxypyruvate + L-Glutamate -> 2-Oxoglutarate + O-Phospho-L-serine in the cytosol. Phosphoserine transaminase (EC 2.6.1.52), no gene assigned.
- H2O + O-Phospho-L-serine -> Phosphate + L-Serine in the cytosol. Phosphoserine phosphatase (L-serine) (EC 3.1.3.3), encoded by WP_011361455.1.
- L-Serine + 5,6,7,8-Tetrahydrofolate <-> Glycine + H2O + 5,10-Methylenetetrahydrofolate in the cytosol. Glycine hydroxymethyltransferase, reversible (EC 2.1.2.1), encoded by WP_011362802.1.
- Acetyl-CoA + Glycine <-> L-2-Amino-3-oxobutanoate + CoA in the cytosol. Glycine C-acetyltransferase (EC 2.3.1.37), encoded by WP_011361277.1.

Genes: WP_011361955.1, WP_011362802.1, WP_011361277.1, WP_011361736.1, WP_011362399.1, WP_011361455.1